Target: Vil1
Organism: Mus musculus (translated from human by orthology)
Evidence: text mining, prediction, high-throughput screens or automatic expansion of pathway diagrams; not curated as such by hand
Identifier: Q62468
Protein name: Villin-1

Text-mined or predicted regulation:
Transcription factors without a cited paper, each regulates transcription of Vil1: Cebpa, E2f1, Fos, Foxa1, Gata3, Stat1, Tfap2c [PAZAR, DoRothEA confidence D]; Hnf4a [ARACNe-GTEx, ENCODE-proximal, PAZAR, DoRothEA confidence D]; Hnf4g, Srf [ENCODE-proximal]; Tcf4, Zfp217 [ReMap, DoRothEA confidence D]